Cellular respiration > glycolysis > cytosolic glycolysis > phosphoglycerate kinase
Panicum hallii, MapMan bin assignment (PLAZA 5.0)

Identifier: 2.1.1.5
Parent bin: Cellular respiration > glycolysis > cytosolic glycolysis

Genes assigned to this bin (2):
- Pahal.1G050900
- Pahal.4G050900
